Organism: Bombycilla garrulus. Proteins placed by automatic annotation (unreviewed entries).

Sub-pathway: selenocysteinyl-tRNA(Sec) from L-seryl-tRNA(Sec) (archaeal/eukaryal route)
Step 2 of 2: O-phospho-L-seryl-tRNA(Sec):L-selenocysteinyl-tRNA synthase (EC 2.9.1.2). Genes: Sepsecs (BOMGAR_R01261, A0A7L1MN07)
  O-phospho-L-seryl-tRNA(Sec) + selenophosphate + H2O = L-selenocysteinyl-tRNA(Sec) + 2 phosphate [RHEA:25041]

Pathway: selenocysteinyl-tRNA(Sec) biosynthesis (aminoacyl-trna biosynthesis) in Bombycilla garrulus.
